Proline degradation in Candidatus Gracilibacteria bacterium HOT-871

Genome GCA_002761215.1 (Other_Bacteria); 1 of 2 orthologous groups present.

- AdhE, Succinate-semialdehyde dehydrogenase (COG1012; EC 1.2.1.16): BKN14_05680 (ATU05886.1, 454 aa)
Not found in this genome: PutA (COG0506)
